NADH dehydrogenase in Priestia aryabhattai K13

Genome GCF_002688605.1 (Bacilli); 1 of 15 orthologous groups present.

- NuoL, Membrane H+-translocase/NADH:ubiquinone oxidoreductase subunit 5 (chain L)/Multisubunit Na+/H+ antiporter, MnhA subunit (COG1009; EC 7.1.1.2): CR091_RS24185 (WP_098112215.1, 801 aa)
  a ubiquinone + NADH + 5 H(+)(in) = a ubiquinol + NAD(+) + 4 H(+)(out)
Not found in this genome: NuoB (COG0377), NuoD (COG0649), NuoK (COG0713), NuoA (COG0838), NuoJ (COG0839), NuoC (COG0852), NuoH (COG1005), NuoN (COG1007), NuoM (COG1008), NuoG (COG1034), NuoI (COG1143), NuoF (COG1894), NuoE (COG1905), NDUFA12 (COG3761)
